Organism: Vibrio sinensis. Proteins placed by automatic annotation (unreviewed entries).

Member: preQ1 synthase (EC 1.7.1.13). Genes: queF (DZ860_18180, A0A3A6Q8R1)
  7-aminomethyl-7-carbaguanine + 2 NADP(+) = 7-cyano-7-carbaguanine + 2 NADPH + 3 H(+) [RHEA:13409]
Member: tRNA-guanosine(34) preQ1 transglycosylase (EC 2.4.2.29). Genes: tgt (DZ860_04275, A0A3A6R138)
  7-aminomethyl-7-carbaguanine + guanosine(34) in tRNA = 7-aminomethyl-7-carbaguanosine(34) in tRNA + guanine [RHEA:24104]
Member: S-adenosylmethionine:tRNA ribosyltransferase-isomerase (EC 2.4.99.17). Genes: queA (DZ860_04280, A0A3A6R0N8)
  7-aminomethyl-7-carbaguanosine(34) in tRNA + S-adenosyl-L-methionine = epoxyqueuosine(34) in tRNA + adenine + L-methionine + 2 H(+) [RHEA:32155]
Member: epoxyqueuosine reductase (EC 1.17.99.6). Genes: queG (DZ860_22905, A0A3A6QAJ8)
  epoxyqueuosine(34) in tRNA + AH2 = queuosine(34) in tRNA + A + H2O [RHEA:32159]

Pathway: tRNA-queuosine biosynthesis (trna modification) in Vibrio sinensis.
